Hexose metabolism in Clostridium muellerianum

Class: Carbohydrate metabolism. Proteins placed by automatic annotation (unreviewed entries).

Member: aldose 1-epimerase (EC 5.1.3.3). Genes: HBE96_18670 (A0A7Y0HP46)
  alpha-D-glucose = beta-D-glucose [RHEA:10264]
